Alanine and Aspartate Metabolism in Salinimicrobium catena CGMCC 1 6101
Subsystem of EMBL GEMs Salinimicrobium catena CGMCC 1 6101, a genome-scale metabolic model of Salinimicrobium catena CGMCC 1 6101. It holds 8 reactions and 10 genes.
The model file names no subsystems; reactions are grouped by the subsystem or pathway that their identifiers have in BiGG, VMH, KEGG or MetaCyc, so a group may be only a fragment of its pathway.

- L-Alanine <-> D-Alanine in the cytosol. Alanine racemase (EC 5.1.1.1), encoded by WP_093111454.1.
- 2-Oxoglutarate + L-Alanine <-> L-Glutamate + Pyruvate in the cytosol. L-alanine transaminase (EC 2.6.1.2), encoded by WP_093114452.1.
- 2-Oxoglutarate + L-Aspartate <-> L-Glutamate + Oxaloacetate in the cytosol. Aspartate transaminase (EC 2.6.1.1), encoded by WP_093111685.1 or WP_093113799.1 or WP_093114452.1.
- L-Asparagine + H2O -> L-Aspartate + Ammonium in the periplasm. L-asparaginase (EC 3.5.1.38), encoded by WP_093110849.1.
- L-Asparagine + H2O -> L-Aspartate + Ammonium in the cytosol. L-asparaginase (EC 3.5.1.38), encoded by WP_093110849.1 or WP_093111517.1.
- L-Aspartate + ATP + L-Glutamine + H2O -> AMP + L-Asparagine + L-Glutamate + H+ + Diphosphate in the cytosol. Asparagine synthase (glutamine-hydrolysing) (EC 6.3.5.4), encoded by WP_093111489.1 or WP_093113524.1.
- L-Aspartate + ATP + Ammonium -> AMP + L-Asparagine + H+ + Diphosphate in the cytosol. Asparagine synthetase (EC 6.3.1.1), encoded by WP_093114103.1.
- L-Aspartate + H2O + O2 -> Hydrogen peroxide + Ammonium + Oxaloacetate in the cytosol. L-aspartate oxidase (EC 1.4.3.2), encoded by WP_093113081.1.

Genes: WP_093111454.1, WP_093114452.1, WP_093110849.1, WP_093111517.1, WP_093111489.1, WP_093113524.1, WP_093114103.1, WP_093113081.1, WP_093111685.1, WP_093113799.1